One subsystem of Path2Models BMID000000141104, a genome-scale metabolic model of Sorghum bicolor: 23 reactions and 42 genes.
The model assigns no subsystems; reactions are grouped by the KEGG pathway of their KEGG reaction, so a group may be only a fragment of its pathway. Arrows are two-way because the pipeline did not curate directions.

reaction | equation | compartment | EC | gene rule | PMID
D-glyceraldehyde-3-phosphate aldose-ketose-isomerase | glycerone phosphate <-> D-glyceraldehyde 3-phosphate | intracellular | 5.3.1.1 | SORBI_02g031030 or SORBI_03g006130 | -
ATP:1D-myo-inositol-1,4,5-trisphosphate 6-phosphotransferase | H(+) + ADP + myo-inositol 1,3,4,5,6-pentakisphosphate(10-) <-> 1D-myo-inositol 1,4,5,6-tetrakisphosphate(8-) + ATP | intracellular | 2.7.1.134, 2.7.1.151 | SORBI_04g021290 | -
ATP:1D-myo-inositol-1,4,5-trisphosphate 6-phosphotransferase | H(+) + 1D-myo-inositol 1,4,5,6-tetrakisphosphate(8-) + ADP <-> 1D-myo-inositol 1,4,5-trisphosphate + ATP | intracellular | 2.7.1.151 | SORBI_04g021290 | -
1-Phosphatidyl-1D-myo-inositol-4,5-bisphosphate inositoltrisphosphohydrolase | H2O + 1-phosphatidyl-1D-myo-inositol 3,4-bisphosphate <-> H(+) + 1D-myo-inositol 1,4,5-trisphosphate + 1,2-diacyl-sn-glycerol | intracellular | 3.1.4.11 | SORBI_01g038540 or SORBI_02g044010 or SORBI_05g001610 or SORBI_08g000360 or SORBI_09g002320 | -
1-Phosphatidyl-D-myo-inositol inositolphosphohydrolase | H2O + a 1-phosphatidyl-1D-myo-inositol <-> 1,2-diacyl-sn-glycerol + 1D-myo-inositol 1-phosphate(2-) | intracellular | 3.1.4.3, 4.6.1.13 | SORBI_01g000860 or SORBI_01g002750 or SORBI_03g009070 or SORBI_03g046200 or SORBI_05g023030 | -
1D-myo-Inositol 1-phosphate phosphohydrolase | H2O + 1D-myo-inositol 1-phosphate(2-) <-> myo-inositol + phosphate | intracellular | 3.1.3.25 | SORBI_01g015510 or SORBI_04g004700 | -
1D-myo-Inositol 4-phosphate phosphohydrolase | H2O + 1D-myo-inositol 4-phosphate(2-) <-> myo-inositol + phosphate | intracellular | 3.1.3.25 | SORBI_01g015510 or SORBI_04g004700 | -
1D-myo-Inositol 3-phosphate phosphohydrolase | H2O + 1D-myo-inositol 3-phosphate(2-) <-> myo-inositol + phosphate | intracellular | 3.1.3.25 | SORBI_01g015510 or SORBI_04g004700 | -
CDP-diacylglycerol:myo-inositol 3-phosphatidyltransferase | H(+) + CMP + a 1-phosphatidyl-1D-myo-inositol <-> myo-inositol + a CDP-diacylglycerol | intracellular | 2.7.8.11 | SORBI_06g014820 or SORBI_10g026840 | -
Phosphatidylinositol-3,4,5-trisphosphate 3-phosphohydrolase | H2O + 1-phosphatidyl-1D-myo-inositol 3,4,5-trisphosphate <-> 1-phosphatidyl-1D-myo-inositol 3,4-bisphosphate + phosphate | intracellular | 3.1.3.67, 3.1.3.86 | SORBI_02g000980 | -
ATP:1-phosphatidyl-1D-myo-inositol-4-phosphate 5-phosphotransferase | H(+) + 1-phosphatidyl-1D-myo-inositol 3,4-bisphosphate + ADP <-> 1-phosphatidyl-1D-myo-inositol 4-phosphate + ATP | intracellular | 2.7.1.154, 2.7.1.68 | SORBI_01g010710 or SORBI_01g035000 or SORBI_02g041770 or SORBI_05g002690 or SORBI_08g001115 | -
ATP:1-Phosphatidyl-1D-myo-inositol 4-phosphotransferase | H(+) + 1-phosphatidyl-1D-myo-inositol 4-phosphate + ADP <-> ATP + a 1-phosphatidyl-1D-myo-inositol | intracellular | 2.7.1.67 | SORBI_01g010410 or SORBI_05g009420 | -
Phosphatidyl-myo-inositol-4,5-bisphosphate 4-phosphohydrolase | H2O + 1-phosphatidyl-1D-myo-inositol 3,4-bisphosphate <-> 1-phosphatidyl-1D-myo-inositol 4-phosphate + phosphate | intracellular | 3.1.3.36, 3.1.3.64 | SORBI_01g010710 or SORBI_01g035000 or SORBI_02g041770 or SORBI_05g002690 or SORBI_08g001115 | -
ATP:1D-myo-inositol-1,3,4-trisphosphate 5-phosphotransferase | H(+) + 1D-myo-inositol 1,3,4,5-tetrakisphosphate(8-) + ADP <-> ATP + 1D-myo-inositol 1,3,4-trisphosphate(6-) | intracellular | 2.7.1.134, 2.7.1.159 | SORBI_01g009550 or SORBI_01g027420 or SORBI_01g028090 or SORBI_01g042010 or SORBI_04g017450 | -
ATP:1D-myo-inositol-1,3,4-trisphosphate 6-phosphotransferase | H(+) + ADP + myo-inositol 1,3,4,6-tetrakisphosphate(8-) <-> ATP + 1D-myo-inositol 1,3,4-trisphosphate(6-) | intracellular | 2.7.1.127, 2.7.1.134, 2.7.1.159 | SORBI_01g009550 or SORBI_01g027420 or SORBI_01g028090 or SORBI_01g042010 or SORBI_04g017450 | -
D-myo-Inositol 1,3,4-trisphosphate 1-phosphohydrolase | H2O + 1D-myo-inositol 1,3,4-trisphosphate(6-) <-> D-myo-inositol (3,4)-bisphosphate + phosphate | intracellular | 3.1.3.57 | SORBI_08g005190 or SORBI_08g005200 | -
ATP:1D-myo-inositol-1,3,4,6-tetrakisphosphate 5-phosphotransferase | H(+) + ADP + myo-inositol 1,3,4,5,6-pentakisphosphate(10-) <-> ATP + myo-inositol 1,3,4,6-tetrakisphosphate(8-) | intracellular | 2.7.1.140 | SORBI_04g021290 | -
ATP:1D-myo-inositol-3,4,5,6-tetrakisphosphate 1-phosphotransferase | H(+) + ADP + myo-inositol 1,3,4,5,6-pentakisphosphate(10-) <-> 1D-myo-inositol 3,4,5,6-tetrakisphosphate(8-) + ATP | intracellular | 2.7.1.134, 2.7.1.151 | SORBI_01g009550 or SORBI_01g027420 or SORBI_01g028090 or SORBI_01g042010 or SORBI_04g017450 | -
D-myo-Inositol-1,4-bisphosphate 1-phosphohydrolase | 1D-myo-inositol 1,4-bisphosphate(4-) + H2O <-> 1D-myo-inositol 4-phosphate(2-) + phosphate | intracellular | 3.1.3.57 | SORBI_08g005190 or SORBI_08g005200 | -
1D-myo-inositol-3-phosphate lyase (isomerizing) | beta-D-glucose 6-phosphate(2-) <-> 1D-myo-inositol 3-phosphate(2-) | intracellular | 5.5.1.4 | SORBI_0012s002210 | -
ATP:1-phosphatidyl-1D-myo-inositol-3-phosphate 5-phosphotransferase | H(+) + ADP + 1-phosphatidyl-1D-myo-inositol 3,5-bisphosphate <-> ATP + 1-phosphatidyl-1D-myo-inositol 5-phosphate(3-) | intracellular | 2.7.1.150 | SORBI_01g033120 or SORBI_02g024300 or SORBI_03g041400 or SORBI_06g034080 or SORBI_07g000590 or SORBI_07g020930 or SORBI_07g022110 or SORBI_10g009370 | -
3-Oxopropanoate:NAD+ oxidoreductase (decarboxylating, CoA-acetylating) | CoA + 3-oxopropanoate + NAD(+) <-> NADH(2-) + CO(2) + acetyl-CoA(4-) | intracellular | 1.2.1.-, 1.2.1.18, 1.2.1.27 | SORBI_02g005200 | -
3-Oxopropanoate:NADP+ oxidoreductase (decarboxylating, CoA-acetylating) | CO(2) + acetyl-CoA(4-) + NADPH <-> CoA + 3-oxopropanoate + NADP(+) | intracellular | 1.2.1.-, 1.2.1.18 | SORBI_02g005200 | -

Genes: SORBI_02g031030, SORBI_03g006130, SORBI_02g005200, SORBI_04g021290, SORBI_02g000980, SORBI_01g009550, SORBI_01g027420, SORBI_01g028090, SORBI_01g042010, SORBI_04g017450, SORBI_08g005190, SORBI_08g005200, SORBI_0012s002210, SORBI_01g015510, SORBI_04g004700, SORBI_01g010410, SORBI_05g009420, SORBI_01g000860, SORBI_01g002750, SORBI_03g009070, SORBI_03g046200, SORBI_05g023030, SORBI_01g010710, SORBI_01g035000, SORBI_02g041770, SORBI_05g002690, SORBI_08g001115, SORBI_01g038540, SORBI_02g044010, SORBI_05g001610, SORBI_08g000360, SORBI_09g002320, SORBI_01g033120, SORBI_02g024300, SORBI_03g041400, SORBI_06g034080, SORBI_07g000590, SORBI_07g020930, SORBI_07g022110, SORBI_10g009370, SORBI_06g014820, SORBI_10g026840

Subsystem: Inositol phosphate metabolism